Pathway: Selenocompound metabolism - Marasmius oreades (fairy-ring mushroom)
KEGG pathway more00450
Organism: Marasmius oreades (fairy-ring mushroom) (Eukaryotes > Fungi > Basidiomycetes > Agaricomycetes)
Projected from a reference pathway through KEGG orthologs, so not all of it need apply to this organism.
Class: Metabolism > Metabolism of other amino acids

[Reactions]
Selenate => Adenylyl selenate. ATP + Selenate <=> Diphosphate + Adenylyl selenate (R04929, EC 2.7.7.4). Catalysed by sulfate adenylyltransferase: MET3 (66069766).
Se-Methyl-L-selenocysteine => Methaneselenol. Se-Methyl-L-selenocysteine + H2O <=> Pyruvate + Ammonia + Methaneselenol (R09366, EC 4.4.1.1). Catalysed by cystathionine gamma-lyase: E1B28_005256 (66074332), E1B28_005278 (66074354), E1B28_008263 (66077339).
L-Selenocysteine => L-Selenocystathionine. O-Phosphorylhomoserine + L-Selenocysteine <=> L-Selenocystathionine + Orthophosphate (R04944, EC 2.5.1.48). Catalysed by cystathionine gamma-synthase: E1B28_005197 (66074273), E1B28_006175 (66075251).
Selenohomocysteine => L-Selenomethionine. Selenohomocysteine + 5-Methyltetrahydropteroyltri-L-glutamate <=> L-Selenomethionine + Tetrahydropteroyltri-L-glutamate (R09365, EC 2.1.1.14). Catalysed by 5-methyltetrahydropteroyltriglutamate--homocysteine methyltransferase: E1B28_007841 (66076917).
L-Selenomethionine => Methaneselenol. L-Selenomethionine + H2O <=> Methaneselenol + Ammonia + 2-Oxobutanoate (R04770, EC 4.4.1.1). Catalysed by cystathionine gamma-lyase: E1B28_005256, E1B28_005278, E1B28_008263.
L-Selenomethionine => Selenomethionyl-tRNA(Met). ATP + L-Selenomethionine + tRNA(Met) <=> AMP + Diphosphate + Selenomethionyl-tRNA(Met) (R04773, EC 6.1.1.10). Catalysed by methionyl-tRNA synthetase: E1B28_004777 (66073853), E1B28_011206 (66080281).
L-Selenocysteine => L-Selenocystathionine. O-Succinyl-L-homoserine + L-Selenocysteine <=> L-Selenocystathionine + Succinate (R04946, EC 2.5.1.48). Catalysed by cystathionine gamma-synthase: E1B28_005197, E1B28_006175.
Selenite => Hydrogen selenide. Hydrogen selenide + 3 NADP+ + 3 H2O <=> Selenite + 3 NADPH + 5 H+ (R03596, EC 1.8.1.9). Catalysed by thioredoxin reductase (NADPH): TRR1 (66073936).
Methylselenic acid => Methaneselenol. 2 NADPH + 2 H+ + Methylselenic acid <=> 2 NADP+ + 2 H2O + Methaneselenol (R09372, EC 1.8.1.9). Catalysed by thioredoxin reductase (NADPH): TRR1.
